# Lysine degradation - Companilactobacillus ginsenosidimutans
KEGG pathway lgn00310
Organism: Companilactobacillus ginsenosidimutans (Prokaryotes > Bacteria > Bacilli > Companilactobacillus)
The steps and any description are KEGG's general ones. This genome's genes are matched to them by orthology.
Class: Metabolism > Amino acid metabolism

[Reactions]
5-Oxopentanoate <=> Glutarate. 5-Oxopentanoate + NAD+ + H2O <=> Glutarate + NADH + H+ (R02401, EC 1.2.1.20). Catalysed by succinate-semialdehyde dehydrogenase / glutarate-semialdehyde dehydrogenase: ABM34_09055.
(S)-3-Hydroxybutanoyl-CoA <=> Acetoacetyl-CoA. (S)-3-Hydroxybutanoyl-CoA + NAD+ <=> Acetoacetyl-CoA + NADH + H+ (R01975, EC 1.1.1.35). Catalysed by 3-hydroxyacyl-CoA dehydrogenase: ABM34_00430.
Acetoacetyl-CoA => Acetyl-CoA. 2 Acetyl-CoA <=> CoA + Acetoacetyl-CoA (R00238, EC 2.3.1.9). Catalysed by acetyl-CoA C-acetyltransferase: ABM34_11670.
Enzyme N6-(dihydrolipoyl)lysine => Enzyme N6-(lipoyl)lysine. Enzyme N6-(dihydrolipoyl)lysine + NAD+ <=> Enzyme N6-(lipoyl)lysine + NADH + H+ (R07618, EC 1.8.1.4). Catalysed by dihydrolipoyl dehydrogenase: ABM34_01980.
